Riboflavin biosynthesis in Xanthomonas campestris pv. campestris str. ATCC 33913

Class: Cofactor biosynthesis. Proteins placed by automatic annotation (unreviewed entries).

Sub-pathway: 2-hydroxy-3-oxobutyl phosphate from D-ribulose 5-phosphate
Step 1 of 1: 3,4-dihydroxy-2-butanone-4-phosphate synthase (EC 4.1.99.12). Genes: ribA (XCC0696, Q8PCM8)
  D-ribulose 5-phosphate = (2S)-2-hydroxy-3-oxobutyl phosphate + formate + H(+) [RHEA:18457]

Sub-pathway: 5-amino-6-(D-ribitylamino)uracil from GTP
Step 1 of 4: GTP cyclohydrolase II (EC 3.5.4.25). Genes: ribA (XCC3740, Q8P4G8)
  GTP + 4 H2O = 2,5-diamino-6-hydroxy-4-(5-phosphoribosylamino)-pyrimidine + formate + 2 phosphate + 3 H(+) [RHEA:23704]
Step 2 of 4: diaminohydroxyphosphoribosylaminopyrimidine deaminase (EC 3.5.4.26); 5-amino-6-(5-phosphoribosylamino)uracil reductase (EC 1.1.1.193). Genes: ribD (XCC0693, Q8PCN1)
  2,5-diamino-6-hydroxy-4-(5-phosphoribosylamino)-pyrimidine + H2O + H(+) = 5-amino-6-(5-phospho-D-ribosylamino)uracil + NH4(+) [RHEA:21868]
  5-amino-6-(5-phospho-D-ribitylamino)uracil + NADP(+) = 5-amino-6-(5-phospho-D-ribosylamino)uracil + NADPH + H(+) [RHEA:17845]
